Glycerolipid metabolism - Paenibacillus polysaccharolyticus WG01
KEGG pathway ppos00561
Organism: Paenibacillus polysaccharolyticus WG01
The steps and any description are KEGG's general ones. This genome's genes are matched to them by orthology.
Only part of this genome's gene assignments is listed here.
Class: Metabolism > Lipid metabolism

Reactions:
Digalactosyl-diacylglycerol => 1,2-Diacyl-3-beta-D-galactosyl-sn-glycerol. Digalactosyl-diacylglycerol + H2O <=> 1,2-Diacyl-3-beta-D-galactosyl-sn-glycerol + D-Galactose (R04470, EC 3.2.1.22). Catalysed by alpha-galactosidase: melA (ACBP56_02370).
